7,8-dihydroneopterin triphosphate biosynthesis in Methylomagnum ishizawai

Class: Cofactor biosynthesis. Proteins placed by automatic annotation (unreviewed entries).

Sub-pathway: 7,8-dihydroneopterin triphosphate from GTP
Step 1 of 1: GTP cyclohydrolase I (EC 3.5.4.16). Genes: folE (SAMN02949497_3492, A0A1Y6CZJ3)
  GTP + H2O = 7,8-dihydroneopterin 3'-triphosphate + formate + H(+) [RHEA:17473]
